AGORA2 Corynebacterium jeikeium Cj30184 10: Fatty acid synthesis
Organism: Corynebacterium jeikeium Cj30184 10
56 reactions and 14 genes.

1. 3-oxoacyl-[acyl-carrier-protein] reductase (n-C10:0), EC 1.1.1.100
   3-Oxodecanoyl-[acyl-carrier protein] + proton + Nicotinamide adenine dinucleotide phosphate - reduced ⇌ (R)-3-Hydroxydecanoyl-[acyl-carrier protein] + Nicotinamide adenine dinucleotide phosphate  (cytosol)
   Genes: JQ45_RS00575

2. 10-methyl-3-oxo-undecanoyl-ACPNADP+ oxidoreductase, EC 1.1.1.100
   10-methyl-3-oxo-undecanoyl-ACP + proton + Nicotinamide adenine dinucleotide phosphate - reduced ⇌ 10-methyl-3-hydroxy-undecanoyl-ACP + Nicotinamide adenine dinucleotide phosphate  (cytosol)
   Genes: JQ45_RS00575

3. 10-methyl-3-oxo-dodecanoyl-ACPNADP+ oxidoreductase, EC 1.1.1.100
   10-methyl-3-oxo-dodecanoyl-ACP + proton + Nicotinamide adenine dinucleotide phosphate - reduced ⇌ 10-methyl-3-hydroxy-dodecanoyl-ACP + Nicotinamide adenine dinucleotide phosphate  (cytosol)
   Genes: JQ45_RS00575

4. 11-methyl-3-oxo-dodecanoyl-ACPNADP+ oxidoreductase, EC 1.1.1.100
   11-methyl-3-oxo-dodecanoyl-ACP + proton + Nicotinamide adenine dinucleotide phosphate - reduced ⇌ 11-methyl-3-hydroxy-dodecanoyl-ACP + Nicotinamide adenine dinucleotide phosphate  (cytosol)
   Genes: JQ45_RS00575

5. 3-oxoacyl-[acyl-carrier-protein] reductase (n-C12:0), EC 1.1.1.100
   3-Oxododecanoyl-[acyl-carrier protein] + proton + Nicotinamide adenine dinucleotide phosphate - reduced ⇌ (R)-3-Hydroxydodecanoyl-[acyl-carrier protein] + Nicotinamide adenine dinucleotide phosphate  (cytosol)
   Genes: JQ45_RS00575

6. 12-methyl-3-oxo-tridecanoyl-ACPNADP+ oxidoreductase, EC 1.1.1.100
   12-methyl-3-oxo-tridecanoyl-ACP + proton + Nicotinamide adenine dinucleotide phosphate - reduced ⇌ 12-methyl-3-hydroxy-tridecanoyl-ACP + Nicotinamide adenine dinucleotide phosphate  (cytosol)
   Genes: JQ45_RS00575

7. 12-methyl-3-oxo-tetra-decanoyl-ACPNADP+ oxidoreductase, EC 1.1.1.100
   12-methyl-3-oxo-tetra-decanoyl-ACP + proton + Nicotinamide adenine dinucleotide phosphate - reduced ⇌ 12-methyl-3-hydroxy-tetra-decanoyl-ACP + Nicotinamide adenine dinucleotide phosphate  (cytosol)
   Genes: JQ45_RS00575

8. 13-methyl-3-oxo-tetra-decanoyl-ACPNADP+ oxidoreductase, EC 1.1.1.100
   13-methyl-3-oxo-tetra-decanoyl-ACP + proton + Nicotinamide adenine dinucleotide phosphate - reduced ⇌ 13-methyl-3-hydroxy-tetra-decanoyl-ACP + Nicotinamide adenine dinucleotide phosphate  (cytosol)
   Genes: JQ45_RS00575

9. 3-oxoacyl-[acyl-carrier-protein] reductase (n-C14:0), EC 1.1.1.100
   3-Oxotetradecanoyl-[acyl-carrier protein] + proton + Nicotinamide adenine dinucleotide phosphate - reduced ⇌ (R)-3-Hydroxytetradecanoyl-[acyl-carrier protein] + Nicotinamide adenine dinucleotide phosphate  (cytosol)
   Genes: JQ45_RS00575

10. 14-methyl-3-oxo-pentadecanoyl-ACPNADP+ oxidoreductase, EC 1.1.1.100
   14-methyl-3-oxo-pentadecanoyl-ACP + proton + Nicotinamide adenine dinucleotide phosphate - reduced ⇌ 14-methyl-3-hydroxy-pentadecanoyl-ACP + Nicotinamide adenine dinucleotide phosphate  (cytosol)
   Genes: JQ45_RS00575

11. 14-methyl-3-oxo-hexa-decanoyl-ACPNADP+ oxidoreductase, EC 1.1.1.100
   14-methyl-3-oxo-hexa-decanoyl-ACP + proton + Nicotinamide adenine dinucleotide phosphate - reduced ⇌ 14-methyl-3-hydroxy-hexa-decanoyl-ACP + Nicotinamide adenine dinucleotide phosphate  (cytosol)
   Genes: JQ45_RS00575

12. 15-methyl-3-oxo-hexa-decanoyl-ACPNADP+ oxidoreductase, EC 1.1.1.100
   15-methyl-3-oxo-hexa-decanoyl-ACP + proton + Nicotinamide adenine dinucleotide phosphate - reduced ⇌ 15-methyl-3-hydroxy-hexa-decanoyl-ACP + Nicotinamide adenine dinucleotide phosphate  (cytosol)
   Genes: JQ45_RS00575

13. 3-oxoacyl-[acyl-carrier-protein] reductase (n-C16:0), EC 1.1.1.100
   3-Oxohexadecanoyl-[acyl-carrier protein] + proton + Nicotinamide adenine dinucleotide phosphate - reduced ⇌ R-3-hydroxypalmitoyl-[acyl-carrier protein] + Nicotinamide adenine dinucleotide phosphate  (cytosol)
   Genes: JQ45_RS00575

14. 3-oxoacyl-[acyl-carrier-protein] reductase (n-C18:0), EC 1.1.1.100
   3-Oxooctadecanoyl-[acyl-carrier protein] + proton + Nicotinamide adenine dinucleotide phosphate - reduced ⇌ (R)-3-Hydroxyoctadecanoyl-[acyl-carrier protein] + Nicotinamide adenine dinucleotide phosphate  (cytosol)
   Genes: JQ45_RS00575

15. 3-oxoacyl-[acyl-carrier-protein] reductase (n-C4:0), EC 1.1.1.100
   Acetoacetyl-ACP + proton + Nicotinamide adenine dinucleotide phosphate - reduced ⇌ (3R)-3-Hydroxyacyl-[acyl-carrier protein] + Nicotinamide adenine dinucleotide phosphate  (cytosol)
   Genes: JQ45_RS00575

16. 4-methyl-3-oxo-pentanoyl-ACPNADP+ oxidoreductase, EC 1.1.1.100
   4-methyl-3-oxo-pentanoyl-ACP + proton + Nicotinamide adenine dinucleotide phosphate - reduced ⇌ 4-methyl-3-hydroxy-pentanoyl-ACP + Nicotinamide adenine dinucleotide phosphate  (cytosol)
   Genes: JQ45_RS00575

17. 4-methyl-3-oxo-hexanoyl-ACPNADP+ oxidoreductase, EC 1.1.1.100
   4-methyl-3-oxo-hexanoyl-ACP + proton + Nicotinamide adenine dinucleotide phosphate - reduced ⇌ 4-methyl-3-hydroxy-hexanoyl-ACP + Nicotinamide adenine dinucleotide phosphate  (cytosol)
   Genes: JQ45_RS00575

18. 5-methyl-3-oxo-hexanoyl-ACPNADP+ oxidoreductase, EC 1.1.1.100
   5-methyl-3-oxo-hexanoyl-ACP + proton + Nicotinamide adenine dinucleotide phosphate - reduced ⇌ 5-methyl-3-hydroxy-hexanoyl-ACP + Nicotinamide adenine dinucleotide phosphate  (cytosol)
   Genes: JQ45_RS00575

19. 3-oxoacyl-[acyl-carrier-protein] reductase (n-C6:0), EC 1.1.1.100
   3-Oxohexanoyl-[acyl-carrier protein] + proton + Nicotinamide adenine dinucleotide phosphate - reduced ⇌ (R)-3-Hydroxyhexanoyl-[acyl-carrier protein] + Nicotinamide adenine dinucleotide phosphate  (cytosol)
   Genes: JQ45_RS00575

20. 6-methyl-3-oxo-heptanoyl-ACPNADP+ oxidoreductase, EC 1.1.1.100
   6-methyl-3-oxo-heptanoyl-ACP + proton + Nicotinamide adenine dinucleotide phosphate - reduced ⇌ 6-methyl-3-hydroxy-heptanoyl-ACP + Nicotinamide adenine dinucleotide phosphate  (cytosol)
   Genes: JQ45_RS00575

21. 6-methyl-3-oxo-octanoyl-ACPNADP+ oxidoreductase, EC 1.1.1.100
   6-methyl-3-oxo-octanoyl-ACP + proton + Nicotinamide adenine dinucleotide phosphate - reduced ⇌ 6-methyl-3-hydroxy-octanoyl-ACP + Nicotinamide adenine dinucleotide phosphate  (cytosol)
   Genes: JQ45_RS00575

22. 7-methyl-3-oxo-octanoyl-ACPNADP+ oxidoreductase, EC 1.1.1.100
   7-methyl-3-oxo-octanoyl-ACP + proton + Nicotinamide adenine dinucleotide phosphate - reduced ⇌ 7-methyl-3-hydroxy-octanoyl-ACP + Nicotinamide adenine dinucleotide phosphate  (cytosol)
   Genes: JQ45_RS00575

23. 3-oxoacyl-[acyl-carrier-protein] reductase (n-C8:0), EC 1.1.1.100
   3-Oxooctanoyl-[acyl-carrier protein] + proton + Nicotinamide adenine dinucleotide phosphate - reduced ⇌ (R)-3-Hydroxyoctanoyl-[acyl-carrier protein] + Nicotinamide adenine dinucleotide phosphate  (cytosol)
   Genes: JQ45_RS00575

24. 8-methyl-3-oxo-decanoyl-ACPNADP+ oxidoreductase, EC 1.1.1.100
   8-methyl-3-oxo-decanoyl-ACP + proton + Nicotinamide adenine dinucleotide phosphate - reduced ⇌ 8-methyl-3-hydroxy-decanoyl-ACP + Nicotinamide adenine dinucleotide phosphate  (cytosol)
   Genes: JQ45_RS00575

25. 8-methyl-3-oxo-nonanoyl-ACPNADP+ oxidoreductase, EC 1.1.1.100
   8-methyl-3-oxo-nonanoyl-ACP + proton + Nicotinamide adenine dinucleotide phosphate - reduced ⇌ 8-methyl-3-hydroxy-nonanoyl-ACP + Nicotinamide adenine dinucleotide phosphate  (cytosol)
   Genes: JQ45_RS00575

26. 9-methyl-3-oxo-decanoyl-ACPNADP+ oxidoreductase, EC 1.1.1.100
   9-methyl-3-oxo-decanoyl-ACP + proton + Nicotinamide adenine dinucleotide phosphate - reduced ⇌ 9-methyl-3-hydroxy-decanoyl-ACP + Nicotinamide adenine dinucleotide phosphate  (cytosol)
   Genes: JQ45_RS00575

27. 3-hydroxyacyl-CoA dehydratase (3-hydroxyisobutyryl-CoA), EC 4.2.1.17
   2-Methylprop-2-enoyl-CoA + Water → (S)-3-Hydroxyisobutyryl-CoA  (cytosol)
   Genes: JQ45_RS07505 or JQ45_RS03020 or JQ45_RS08370 or JQ45_RS09650

28. 2-Methylprop-2-enoyl-CoA (2-Methylbut-2-enoyl-CoA), EC 4.2.1.17
   2-methylcrotonoyl-CoA(4-) + Water ⇌ (2S,3S)-3-hydroxy-2-methylbutanoyl-CoA(4-)  (cytosol)
   Genes: (JQ45_RS07505 or JQ45_RS03020 or JQ45_RS08370 or JQ45_RS09650) or JQ45_RS10965

29. 3-hydroxyacyl-CoA dehydrogenase (2-Methylacetoacetyl-CoA), EC 1.1.1.35
   (2S,3S)-3-hydroxy-2-methylbutanoyl-CoA(4-) + Nicotinamide adenine dinucleotide ⇌ 2-methylacetoacetyl-CoA(4-) + proton + Nicotinamide adenine dinucleotide - reduced  (cytosol)
   Genes: JQ45_RS10965 and (JQ45_RS10965 or JQ45_RS03505)

30. Fatty-Acid- Coenzyme A Ligase (Tetradecanoate), EC 6.2.1.3
   ATP + Coenzyme A + tetradecanoate (n-C14:0) → AMP + Diphosphate + Tetradecanoyl-CoA (n-C14:0CoA)  (cytosol)
   Genes: JQ45_RS02175 or JQ45_RS07960 or JQ45_RS01240 or JQ45_RS09810 or JQ45_RS03550 or JQ45_RS08740 or JQ45_RS02245

31. C160 Fatty Acid Activation, EC 6.2.1.3
   ATP + Coenzyme A + Hexadecanoate (n-C16:0) → AMP + Palmitoyl-CoA (n-C16:0CoA) + Diphosphate  (cytosol)
   Genes: JQ45_RS02245 or JQ45_RS08740 or JQ45_RS03550 or JQ45_RS09810 or JQ45_RS01240 or JQ45_RS07960 or JQ45_RS02175

32. Fatty-Acid- Coenzyme A Ligase (Hexadecenoate)
   ATP + Coenzyme A + Hexadecenoate (n-C16:1) ⇌ AMP + Hexadecenoyl-CoA (n-C16:1CoA) + Diphosphate  (cytosol)
   Genes: JQ45_RS03550 or JQ45_RS02245 or JQ45_RS08740 or JQ45_RS01240 or JQ45_RS02175 or JQ45_RS07960 or JQ45_RS09810

33. C180 Fatty Acid Activation, EC 6.2.1.3
   ATP + Coenzyme A + octadecanoate (n-C18:0) → AMP + Diphosphate + Stearoyl-CoA (n-C18:0CoA)  (cytosol)
   Genes: JQ45_RS09810 or JQ45_RS01240 or JQ45_RS02175 or JQ45_RS07960 or JQ45_RS02245 or JQ45_RS08740 or JQ45_RS03550

34. C181 Fatty Acid Activation, EC 6.2.1.3
   ATP + Coenzyme A + octadecenoate (n-C18:1) → AMP + Octadecenoyl-CoA (n-C18:1CoA) + Diphosphate  (cytosol)
   Genes: JQ45_RS03550 or JQ45_RS08740 or JQ45_RS02245 or JQ45_RS07960 or JQ45_RS02175 or JQ45_RS01240 or JQ45_RS09810

35. fatty-acid--CoA ligase (ANTEISO15), EC 6.2.1.3
   ATP + Coenzyme A + Fatty acid (Anteiso-C15:0) ⇌ fa4coa,Anteiso-C15:0 CoA Anteisopentadecanoyl-CoA + AMP + Diphosphate  (cytosol)
   Genes: JQ45_RS07960 or JQ45_RS02175 or JQ45_RS01240 or JQ45_RS09810 or JQ45_RS03550 or JQ45_RS08740 or JQ45_RS02245

36. fatty-acid--CoA ligase (ISO14), EC 6.2.1.3
   ATP + Coenzyme A + Fatty acid (Iso-C14:0) ⇌ AMP + fa1coa,Iso-C14:0 CoA Isotetradecanoyl-CoA + Diphosphate  (cytosol)
   Genes: JQ45_RS01240 or JQ45_RS07960 or JQ45_RS02175 or JQ45_RS09810 or JQ45_RS03550 or JQ45_RS02245 or JQ45_RS08740

37. fatty-acid--CoA ligase (ISO15), EC 6.2.1.3
   ATP + Coenzyme A + Fatty acid (Iso-C15:0) ⇌ AMP + fa3coa,Iso-C15:0 CoA Isopentadecanoyl-CoA + Diphosphate  (cytosol)
   Genes: JQ45_RS08740 or JQ45_RS02245 or JQ45_RS03550 or JQ45_RS09810 or JQ45_RS02175 or JQ45_RS07960 or JQ45_RS01240

38. fatty-acid--CoA ligase (ISO16), EC 6.2.1.3
   ATP + Coenzyme A + Fatty acid (iso-C16:0) ⇌ AMP + fa6coa,Iso-C16:0 CoA Isohexadecanoyl-CoA + Diphosphate  (cytosol)
   Genes: JQ45_RS08740 or JQ45_RS02245 or JQ45_RS03550 or JQ45_RS09810 or JQ45_RS07960 or JQ45_RS02175 or JQ45_RS01240

39. 3-hydroxyacyl-CoA dehydrogenase (acetoacetyl-CoA), EC 1.1.1.35
   Acetoacetyl-CoA + proton + Nicotinamide adenine dinucleotide - reduced ⇌ (S)-3-hydroxybutanoyl-CoA(4-) + Nicotinamide adenine dinucleotide  (cytosol)
   Genes: (JQ45_RS10965 or JQ45_RS03505) and JQ45_RS10965

40. 3-hydroxyacyl-CoA dehydratase (3-hydroxybutanoyl-CoA), EC 4.2.1.17
   (S)-3-hydroxybutanoyl-CoA(4-) ⇌ crotonoyl-CoA(4-) + Water  (cytosol)
   Genes: JQ45_RS03020 or JQ45_RS07505 or JQ45_RS09650 or JQ45_RS08370

41. 3-hydroxyacyl-CoA dehydrogenase (3-oxohexanoyl-CoA), EC 1.1.1.35
   3-Oxohexanoyl-CoA + proton + Nicotinamide adenine dinucleotide - reduced ⇌ (S)-3-Hydroxyhexanoyl-CoA + Nicotinamide adenine dinucleotide  (cytosol)
   Genes: (JQ45_RS10965 or JQ45_RS03505) and JQ45_RS10965

42. 3-hydroxyacyl-CoA dehydrogenase (3-oxooctanoyl-CoA), EC 1.1.1.35
   3-Oxooctanoyl-CoA + proton + Nicotinamide adenine dinucleotide - reduced ⇌ (S)-3-Hydroxyoctanoyl-CoA + Nicotinamide adenine dinucleotide  (cytosol)
   Genes: (JQ45_RS03505 or JQ45_RS10965) and JQ45_RS10965

43. 3-hydroxyacyl-CoA dehydratase (3-hydroxyoctanoyl-CoA), EC 4.2.1.17
   (S)-3-Hydroxyoctanoyl-CoA ⇌ Water + trans-Oct-2-enoyl-CoA  (cytosol)
   Genes: JQ45_RS07505 or JQ45_RS03020 or JQ45_RS08370 or JQ45_RS09650

44. 3-hydroxyacyl-CoA dehydrogenase (3-oxodecanoyl-CoA), EC 1.1.1.35
   3-Oxodecanoyl-CoA + proton + Nicotinamide adenine dinucleotide - reduced ⇌ (S)-3-Hydroxydecanoyl-CoA + Nicotinamide adenine dinucleotide  (cytosol)
   Genes: JQ45_RS10965 and (JQ45_RS03505 or JQ45_RS10965)

45. 3-hydroxyacyl-CoA dehydratase (3-hydroxydecanoyl-CoA), EC 4.2.1.17
   (S)-3-Hydroxydecanoyl-CoA ⇌ trans-Dec-2-enoyl-CoA + Water  (cytosol)
   Genes: JQ45_RS07505 or JQ45_RS03020 or JQ45_RS08370 or JQ45_RS09650

46. 3-hydroxyacyl-CoA dehydrogenase (3-oxododecanoyl-CoA), EC 1.1.1.35
   3-Oxododecanoyl-CoA + proton + Nicotinamide adenine dinucleotide - reduced ⇌ (S)-3-Hydroxydodecanoyl-CoA + Nicotinamide adenine dinucleotide  (cytosol)
   Genes: (JQ45_RS10965 or JQ45_RS03505) and JQ45_RS10965

47. 3-hydroxyacyl-CoA dehydratase (3-hydroxydodecanoyl-CoA), EC 4.2.1.17
   (S)-3-Hydroxydodecanoyl-CoA ⇌ trans-Dodec-2-enoyl-CoA + Water  (cytosol)
   Genes: JQ45_RS03020 or JQ45_RS07505 or JQ45_RS08370 or JQ45_RS09650

48. 3-hydroxyacyl-CoA dehydrogenase (3-oxotetradecanoyl-CoA), EC 1.1.1.35
   3-Oxotetradecanoyl-CoA + proton + Nicotinamide adenine dinucleotide - reduced ⇌ (S)-3-Hydroxytetradecanoyl-CoA + Nicotinamide adenine dinucleotide  (cytosol)
   Genes: (JQ45_RS10965 or JQ45_RS03505) and JQ45_RS10965

49. 3-hydroxyacyl-CoA dehydratase (3-hydroxytetradecanoyl-CoA), EC 4.2.1.17
   (S)-3-Hydroxytetradecanoyl-CoA ⇌ Water + trans-Tetradec-2-enoyl-CoA  (cytosol)
   Genes: JQ45_RS07505 or JQ45_RS03020 or JQ45_RS08370 or JQ45_RS09650

50. 3-hydroxyacyl-CoA dehydrogenase (3-oxohexadecanoyl-CoA), EC 1.1.1.35
   3-oxopalmitoyl-CoA(4-) + proton + Nicotinamide adenine dinucleotide - reduced ⇌ (S)-3-Hydroxyhexadecanoyl-CoA + Nicotinamide adenine dinucleotide  (cytosol)
   Genes: JQ45_RS10965 and (JQ45_RS03505 or JQ45_RS10965)

51. 3-hydroxyacyl-CoA dehydratase (3-hydroxyhexadecanoyl-CoA), EC 4.2.1.17
   (S)-3-Hydroxyhexadecanoyl-CoA ⇌ Water + trans-Hexadec-2-enoyl-CoA  (cytosol)
   Genes: JQ45_RS09650 or JQ45_RS08370 or JQ45_RS03020 or JQ45_RS07505

52. 3-hydroxyadipyl-CoA dehydrogenase (NADH), EC 1.1.1.35
   (3S)-3-Hydroxyadipyl-CoA + Nicotinamide adenine dinucleotide → proton + Nicotinamide adenine dinucleotide - reduced + 3-Oxoadipyl-CoA  (cytosol)
   Genes: JQ45_RS10965 and (JQ45_RS10965 or JQ45_RS03505)

53. b-ketoacyl synthetase (Iso-C17:0), EC 2.3.1.41
   17 proton + Isovaleryl-CoA + 6 Malonyl-CoA + 12 Nicotinamide adenine dinucleotide phosphate - reduced → 6 Carbon dioxide + 7 Coenzyme A + Fatty acid (Iso-C17:0) + 5 Water + 12 Nicotinamide adenine dinucleotide phosphate  (cytosol)

54. fatty-acid--CoA ligase (ISO17), EC 6.2.1.3
   ATP + Coenzyme A + Fatty acid (Iso-C17:0) ⇌ AMP + fa11coa, Iso-C17:0 CoA Isoheptadecanoyl-CoA + Diphosphate  (cytosol)
   Genes: JQ45_RS03550 or JQ45_RS02245 or JQ45_RS08740 or JQ45_RS01240 or JQ45_RS02175 or JQ45_RS07960 or JQ45_RS09810

55. b-ketoacyl synthetase (Anteiso-C17:0), EC 2.3.1.41
   2-methylbutanoyl-CoA(4-) + 17 proton + 6 Malonyl-CoA + 12 Nicotinamide adenine dinucleotide phosphate - reduced → 6 Carbon dioxide + 7 Coenzyme A + Fatty acid (Anteiso-C17:0) + 5 Water + 12 Nicotinamide adenine dinucleotide phosphate  (cytosol)

56. fatty-acid--CoA ligase (ANTEISO17), EC 6.2.1.3
   ATP + Coenzyme A + Fatty acid (Anteiso-C17:0) ⇌ fa12coa,Anteiso-C17:0 CoA Anteisoheptadecanoyl-CoA + AMP + Diphosphate  (cytosol)
   Genes: JQ45_RS03550 or JQ45_RS08740 or JQ45_RS02245 or JQ45_RS07960 or JQ45_RS02175 or JQ45_RS01240 or JQ45_RS09810